MapMan bin: RNA processing > RNA surveillance > exosome complex > associated co-factor activities > SUPERKILLER (SKI) regulation complex
Species: Vaccinium macrocarpon
Database: MapMan bin assignment (PLAZA 5.0)
Identifier: 16.4.1.2.6
Parent bin: RNA processing > RNA surveillance > exosome complex > associated co-factor activities
Child terms with annotated genes: RNA processing > RNA surveillance > exosome complex > associated co-factor activities > SUPERKILLER (SKI) regulation complex > RNA helicase component SKI2 (1); RNA processing > RNA surveillance > exosome complex > associated co-factor activities > SUPERKILLER (SKI) regulation complex > component SKI8/VIP3 (1); RNA processing > RNA surveillance > exosome complex > associated co-factor activities > SUPERKILLER (SKI) regulation complex > associated EXO9 interaction GTPase (SKI7) (1)

RNA processing > RNA surveillance > exosome complex > associated co-factor activities > SUPERKILLER (SKI) regulation complex > RNA helicase component SKI2 (1):
- vmacro02999

RNA processing > RNA surveillance > exosome complex > associated co-factor activities > SUPERKILLER (SKI) regulation complex > component SKI8/VIP3 (1):
vmacro06306

RNA processing > RNA surveillance > exosome complex > associated co-factor activities > SUPERKILLER (SKI) regulation complex > associated EXO9 interaction GTPase (SKI7) (1):
- vmacro05110
